Glutathione metabolism in Falsihalocynthiibacter arcticus

Class: Sulfur metabolism. Proteins placed by automatic annotation (unreviewed entries).

Member: glutathione gamma-glutamate hydrolase (EC 3.4.19.13); gamma-glutamyltransferase (EC 2.3.2.2). Genes: RC74_19190 (A0A126V5E8)
  glutathione + H2O = L-cysteinylglycine + L-glutamate [RHEA:28807]
  an N-terminal (5-L-glutamyl)-[peptide] + an alpha-amino acid = 5-L-glutamyl amino acid + an N-terminal L-alpha-aminoacyl-[peptide] [RHEA:23904]
  an S-substituted glutathione + H2O = an S-substituted L-cysteinylglycine + L-glutamate [RHEA:59468]
